Organism: Chenopodium quinoa
Source: MapMan bin assignment (MapMan store resource 546)

Genes assigned to this bin (10):
aur62002562-ra aur62012003-ra aur62010571-ra aur62015336-ra aur62030036-ra aur62029981-ra aur62017318-ra aur62017317-ra aur62002620-ra aur62010570-ra

MapMan bin: Protein modification > phosphorylation > TKL protein kinase superfamily > RLCK-VIII receptor-like protein kinase families > receptor-like protein kinase (RLCK-VIII)
Identifier: 18.4.1.38.1
Parent bin: Protein modification > phosphorylation > TKL protein kinase superfamily > RLCK-VIII receptor-like protein kinase families
